One subsystem of Lelliottia_amnigena_S30_bc30__testmultiplegenomes_RAST_fbamodel_SEED_model (TheMEMOLab/SalmonMicrobialGenomeAtlas_SMGA), a genome-scale metabolic model of Lelliottia amnigena: 81 reactions and 70 genes.
The model file names no subsystems; reactions are grouped by the subsystem or pathway that their identifiers have in BiGG, VMH, KEGG or MetaCyc, so a group may be only a fragment of its pathway.

- ATP + AMP + H+ <=> 2 ADP in the cytosol_0. ATP:AMP phosphotransferase (EC 2.7.4.3), encoded by Lelliottia_amnigena_S30_bc30__testmultiplegenomes.RAST.CDS.1128.
- ATP + Sulfate <=> PPi + APS in the cytosol_0. ATP:sulfate adenylyltransferase (EC 2.7.7.4), encoded by Lelliottia_amnigena_S30_bc30__testmultiplegenomes.RAST.CDS.3163 or Lelliottia_amnigena_S30_bc30__testmultiplegenomes.RAST.CDS.3164.
- ATP + APS => ADP + 3-phosphoadenylylsulfate + H+ in the cytosol_0. ATP:adenylylsulfate 3'-phosphotransferase (EC 2.7.1.25), encoded by Lelliottia_amnigena_S30_bc30__testmultiplegenomes.RAST.CDS.3165.
- H2O + XTP => PPi + 2 H+ + XMP in the cytosol_0. XTP pyrophosphohydrolase (EC 3.6.1.-, 3.6.1.19, 3.6.1.66), encoded by Lelliottia_amnigena_S30_bc30__testmultiplegenomes.RAST.CDS.3008.
- H2O + ATP + L-Glutamine + XMP => PPi + AMP + L-Glutamate + 3 H+ + GMP in the cytosol_0. Xanthosine-5'-phosphate:L-glutamine amido-ligase (AMP-forming) (EC 6.3.5.2), encoded by Lelliottia_amnigena_S30_bc30__testmultiplegenomes.RAST.CDS.3459 or Lelliottia_amnigena_S30_bc30__testmultiplegenomes.RAST.CDS.3459.
- NADPH + 2 H+ + GMP => NADP + NH3 + IMP in the cytosol_0. inosine 5 phosphate NADP plus oxidoreductase aminating (EC 1.6.6.8, 1.7.1.7), encoded by Lelliottia_amnigena_S30_bc30__testmultiplegenomes.RAST.CDS.1410.
- GTP + L-Aspartate + IMP => Phosphate + GDP + 2 H+ + Adenylosuccinate in the cytosol_0. IMP:L-aspartate ligase (GDP-forming) (EC 6.3.4.4), encoded by Lelliottia_amnigena_S30_bc30__testmultiplegenomes.RAST.CDS.1728.
- Adenylosuccinate <=> AMP + Fumarate in the cytosol_0. N6 1 2 dicarboxyethylAMP AMP lyase fumarate forming (EC 4.3.2.2), encoded by Lelliottia_amnigena_S30_bc30__testmultiplegenomes.RAST.CDS.445 or Lelliottia_amnigena_S30_bc30__testmultiplegenomes.RAST.CDS.445.
- SAICAR <=> H+ + Fumarate + AICAR in the cytosol_0. 1 5 Phosphoribosyl 5 amino 4 N succinocarboxamide imidazole AMP lyase (EC 4.3.2.2), encoded by Lelliottia_amnigena_S30_bc30__testmultiplegenomes.RAST.CDS.445.
- PPi + H+ + AICAR <=> PRPP + 5-Amino-4-imidazolecarboxyamide in the cytosol_0. 1 5 Phosphoribosyl 5 amino 4 imidazolecarboxamide pyrophosphate phosphoribosyltransferase (EC 2.4.2.7), encoded by Lelliottia_amnigena_S30_bc30__testmultiplegenomes.RAST.CDS.1133.
- PRPP + HYXN => PPi + H+ + IMP in the cytosol_0. IMP diphosphate phospho D ribosyltransferase (EC 2.4.2.8), encoded by Lelliottia_amnigena_S30_bc30__testmultiplegenomes.RAST.CDS.1383.
- H2O + IMP => Phosphate + Inosine in the cytosol_0. Inosine 5'-monophosphate phosphohydrolase (EC 3.1.3.5, 3.1.3.99), encoded by Lelliottia_amnigena_S30_bc30__testmultiplegenomes.RAST.CDS.3171 or (Lelliottia_amnigena_S30_bc30__testmultiplegenomes.RAST.CDS.708 or Lelliottia_amnigena_S30_bc30__testmultiplegenomes.RAST.CDS.707 or Lelliottia_amnigena_S30_bc30__testmultiplegenomes.RAST.CDS.1123) or (Lelliottia_amnigena_S30_bc30__testmultiplegenomes.RAST.CDS.3468 or Lelliottia_amnigena_S30_bc30__testmultiplegenomes.RAST.CDS.2304 or Lelliottia_amnigena_S30_bc30__testmultiplegenomes.RAST.CDS.3171).
- Phosphate + Inosine <=> HYXN + Ribose 1-phosphate in the cytosol_0. inosine phosphate alpha D ribosyltransferase (EC 2.4.2.1, 2.4.2.15), encoded by Lelliottia_amnigena_S30_bc30__testmultiplegenomes.RAST.CDS.1522.
- Phosphate + Deoxyinosine <=> HYXN + deoxyribose-1-phosphate in the cytosol_0. Deoxyinosine:orthophosphate ribosyltransferase (EC 2.4.2.1, 2.4.2.4), encoded by Lelliottia_amnigena_S30_bc30__testmultiplegenomes.RAST.CDS.1522.
- Phosphate + Deoxyadenosine <=> Adenine + deoxyribose-1-phosphate in the cytosol_0. Deoxyadenosine:orthophosphate ribosyltransferase (EC 2.4.2.1), encoded by Lelliottia_amnigena_S30_bc30__testmultiplegenomes.RAST.CDS.1522.
- H2O + AMP <=> ribose-5-phosphate + Adenine in the cytosol_0. AMP phosphoribohydrolase (EC 3.2.2.4), encoded by Lelliottia_amnigena_S30_bc30__testmultiplegenomes.RAST.CDS.3860 or Lelliottia_amnigena_S30_bc30__testmultiplegenomes.RAST.CDS.3861.
- PRPP + Adenine => PPi + AMP + H+ in the cytosol_0. AMP diphosphate phospho D ribosyltransferase (EC 2.4.2.7, 2.4.2.8), encoded by Lelliottia_amnigena_S30_bc30__testmultiplegenomes.RAST.CDS.1133.
- Phosphate + Adenosine <=> Adenine + Ribose 1-phosphate in the cytosol_0. Adenosine phosphate alpha D ribosyltransferase (EC 2.4.2.1), encoded by Lelliottia_amnigena_S30_bc30__testmultiplegenomes.RAST.CDS.1522.
- Phosphate + Guanosine <=> Guanine + Ribose 1-phosphate in the cytosol_0. guanosine phosphate alpha D ribosyltransferase (EC 2.4.2.1, 2.4.2.15), encoded by Lelliottia_amnigena_S30_bc30__testmultiplegenomes.RAST.CDS.1522.
- PRPP + Guanine => PPi + H+ + GMP in the cytosol_0. GMP diphosphate 5 phospho alpha D ribosyltransferase (EC 2.4.2.22, 2.4.2.7, 2.4.2.8), encoded by Lelliottia_amnigena_S30_bc30__testmultiplegenomes.RAST.CDS.1383 or Lelliottia_amnigena_S30_bc30__testmultiplegenomes.RAST.CDS.1288.
- H2O + GMP => Phosphate + Guanosine in the cytosol_0. Guanosine 5'-monophosphate phosphohydrolase (EC 3.1.3.5), encoded by Lelliottia_amnigena_S30_bc30__testmultiplegenomes.RAST.CDS.3171 or (Lelliottia_amnigena_S30_bc30__testmultiplegenomes.RAST.CDS.707 or Lelliottia_amnigena_S30_bc30__testmultiplegenomes.RAST.CDS.1123 or Lelliottia_amnigena_S30_bc30__testmultiplegenomes.RAST.CDS.708) or (Lelliottia_amnigena_S30_bc30__testmultiplegenomes.RAST.CDS.3468 or Lelliottia_amnigena_S30_bc30__testmultiplegenomes.RAST.CDS.2304 or Lelliottia_amnigena_S30_bc30__testmultiplegenomes.RAST.CDS.3171).
- ATP + Guanosine => ADP + H+ + GMP in the cytosol_0. ATP guanosine 5 phosphotransferase (EC 2.7.1.73), encoded by Lelliottia_amnigena_S30_bc30__testmultiplegenomes.RAST.CDS.1126.
- ATP + H+ + GMP <=> ADP + GDP in the cytosol_0. ATP GMP phosphotransferase (EC 2.7.4.8), encoded by Lelliottia_amnigena_S30_bc30__testmultiplegenomes.RAST.CDS.2020.
- Phosphate + Deoxyguanosine <=> Guanine + deoxyribose-1-phosphate in the cytosol_0. Deoxyguanosine:orthophosphate ribosyltransferase (EC 2.4.2.1, 2.4.2.4), encoded by Lelliottia_amnigena_S30_bc30__testmultiplegenomes.RAST.CDS.1522.
- H2O + H+ + Guanine => NH3 + XAN in the cytosol_0. Guanine aminohydrolase (EC 3.5.4.3), encoded by Lelliottia_amnigena_S30_bc30__testmultiplegenomes.RAST.CDS.2415.
- PRPP + XAN => PPi + H+ + XMP in the cytosol_0. XMP:pyrophosphate phosphoribosyltransferase (EC 2.4.2.22, 2.4.2.8), encoded by Lelliottia_amnigena_S30_bc30__testmultiplegenomes.RAST.CDS.1288.
- H2O + XMP => Phosphate + Xanthosine in the cytosol_0. Xanthosine 5'-phosphate phosphohydrolase (EC 3.1.3.5), encoded by Lelliottia_amnigena_S30_bc30__testmultiplegenomes.RAST.CDS.3171 or (Lelliottia_amnigena_S30_bc30__testmultiplegenomes.RAST.CDS.1123 or Lelliottia_amnigena_S30_bc30__testmultiplegenomes.RAST.CDS.707 or Lelliottia_amnigena_S30_bc30__testmultiplegenomes.RAST.CDS.708) or (Lelliottia_amnigena_S30_bc30__testmultiplegenomes.RAST.CDS.2304 or Lelliottia_amnigena_S30_bc30__testmultiplegenomes.RAST.CDS.3171 or Lelliottia_amnigena_S30_bc30__testmultiplegenomes.RAST.CDS.3468).
- Phosphate + Xanthosine <=> XAN + Ribose 1-phosphate in the cytosol_0. Xanthosine:orthophosphate ribosyltransferase (EC 2.4.2.-, 2.4.2.1), encoded by Lelliottia_amnigena_S30_bc30__testmultiplegenomes.RAST.CDS.1522.
- H2O + NAD + IMP <=> NADH + H+ + XMP in the cytosol_0. IMP:NAD+ oxidoreductase (EC 1.1.1.205), encoded by Lelliottia_amnigena_S30_bc30__testmultiplegenomes.RAST.CDS.3458.
- ATP + Inosine => ADP + H+ + IMP in the cytosol_0. ATP:inosine 5'-phosphotransferase (EC 2.7.1.73), encoded by Lelliottia_amnigena_S30_bc30__testmultiplegenomes.RAST.CDS.1126.
- H2O + IMP <=> FAICAR in the cytosol_0. IMP 1,2-hydrolase (decyclizing) (EC 2.1.2.3, 3.5.4.10), encoded by Lelliottia_amnigena_S30_bc30__testmultiplegenomes.RAST.CDS.1882.
- 10-Formyltetrahydrofolate + AICAR <=> Tetrahydrofolate + FAICAR in the cytosol_0. 10 Formyltetrahydrofolate 5 phosphoribosyl 5 amino 4 imidazolecarboxamide formyltransferase (EC 2.1.2.3), encoded by Lelliottia_amnigena_S30_bc30__testmultiplegenomes.RAST.CDS.1882.
- 10-Formyltetrahydrofolate + GAR <=> H+ + Tetrahydrofolate + N-Formyl-GAR in the cytosol_0. 10 Formyltetrahydrofolate 5 phosphoribosylglycinamide formyltransferase (EC 2.1.2.2), encoded by Lelliottia_amnigena_S30_bc30__testmultiplegenomes.RAST.CDS.3470.
- H2O + ATP + L-Glutamine + N-Formyl-GAR => ADP + Phosphate + L-Glutamate + H+ + 5'-Phosphoribosylformylglycinamidine in the cytosol_0. 5 Phosphoribosylformylglycinamide L glutamine amido ligase ADP forming (EC 6.3.5.3), encoded by Lelliottia_amnigena_S30_bc30__testmultiplegenomes.RAST.CDS.3410 and Lelliottia_amnigena_S30_bc30__testmultiplegenomes.RAST.CDS.3410.
- ATP + 5'-Phosphoribosylformylglycinamidine => ADP + Phosphate + H+ + AIR in the cytosol_0. 2 Formamido N1 5 phosphoribosylacetamidine cyclo ligase ADP forming (EC 6.3.3.1), encoded by Lelliottia_amnigena_S30_bc30__testmultiplegenomes.RAST.CDS.3471.
- ATP + H2CO3 + AIR => ADP + Phosphate + H+ + 5-phosphoribosyl-5-carboxyaminoimidazole in the cytosol_0. 5 amino 1 5 phospho D ribosylimidazole carbon dioxide ligase ADP forming (EC 6.3.4.18), encoded by Lelliottia_amnigena_S30_bc30__testmultiplegenomes.RAST.CDS.1103.
- 5-phosphoribosyl-5-carboxyaminoimidazole <=> 5'-Phosphoribosyl-4-carboxy-5-aminoimidazole in the cytosol_0. 5-carboxyamino-1-(5-phospho-D-ribosyl)imidazole carboxymutase (EC 5.4.99.18), encoded by Lelliottia_amnigena_S30_bc30__testmultiplegenomes.RAST.CDS.1102.
- ATP + L-Aspartate + 5'-Phosphoribosyl-4-carboxy-5-aminoimidazole => ADP + Phosphate + H+ + SAICAR in the cytosol_0. 1 5 Phosphoribosyl 5 amino 4 carboxyimidazole L aspartate ligase ADP forming (EC 6.3.2.6), encoded by Lelliottia_amnigena_S30_bc30__testmultiplegenomes.RAST.CDS.3488.
- H2O + L-Glutamine + PRPP => PPi + L-Glutamate + H+ + 5-Phosphoribosylamine in the cytosol_0. 5 phosphoribosylamine diphosphate phospho alpha D ribosyltransferase glutamate amidating (EC 2.4.2.14), encoded by Lelliottia_amnigena_S30_bc30__testmultiplegenomes.RAST.CDS.3580.
- ATP + Glycine + 5-Phosphoribosylamine => ADP + Phosphate + H+ + GAR in the cytosol_0. 5-Phospho-D-ribosylamine:glycine ligase (ADP-forming) (EC 6.3.4.13), encoded by Lelliottia_amnigena_S30_bc30__testmultiplegenomes.RAST.CDS.1883.
- GTP + trdrd => H2O + dGTP + trdox in the cytosol_0. 2 Deoxyguanosine 5 triphosphate oxydized thioredoxin 2 oxidoreductase (EC 1.17.4.2), encoded by Lelliottia_amnigena_S30_bc30__testmultiplegenomes.RAST.CDS.1655.
- Pyruvate + dGTP <=> Phosphoenolpyruvate + H+ + dGDP in the cytosol_0. dGTP pyruvate 2 O phosphotransferase (EC 2.7.1.40), encoded by Lelliottia_amnigena_S30_bc30__testmultiplegenomes.RAST.CDS.4117 or Lelliottia_amnigena_S30_bc30__testmultiplegenomes.RAST.CDS.279.
- Pyruvate + dATP <=> Phosphoenolpyruvate + H+ + dADP in the cytosol_0. dATP pyruvate 2 O phosphotransferase (EC 2.7.1.40), encoded by Lelliottia_amnigena_S30_bc30__testmultiplegenomes.RAST.CDS.279 or Lelliottia_amnigena_S30_bc30__testmultiplegenomes.RAST.CDS.4117.
- ATP + H+ + dAMP <=> ADP + dADP in the cytosol_0. ATP dAMP phosphotransferase (EC 2.7.4.11, 2.7.4.3), encoded by Lelliottia_amnigena_S30_bc30__testmultiplegenomes.RAST.CDS.1128.
- ATP + dADP <=> ADP + dATP in the cytosol_0. ATP dADP phosphotransferase (EC 2.7.4.6), encoded by Lelliottia_amnigena_S30_bc30__testmultiplegenomes.RAST.CDS.3445.
- ATP + H+ + dGMP <=> ADP + dGDP in the cytosol_0. ATP:(d)GMP phosphotransferase (EC 2.7.4.12, 2.7.4.8), encoded by Lelliottia_amnigena_S30_bc30__testmultiplegenomes.RAST.CDS.2020.
- ATP + dGDP <=> ADP + dGTP in the cytosol_0. ATP dGDP phosphotransferase (EC 2.7.4.6), encoded by Lelliottia_amnigena_S30_bc30__testmultiplegenomes.RAST.CDS.3445.
- H2O + dGTP <=> Deoxyguanosine + Triphosphate in the cytosol_0. dGTP triphosphohydrolase (EC 3.1.5.1), encoded by Lelliottia_amnigena_S30_bc30__testmultiplegenomes.RAST.CDS.1354.
- H2O + dGTP => PPi + 2 H+ + dGMP in the cytosol_0. 2 Deoxyguanosine 5 triphosphate diphosphohydrolase (EC 3.6.1.-, 3.6.1.19), encoded by Lelliottia_amnigena_S30_bc30__testmultiplegenomes.RAST.CDS.3150.
- H2O + dGMP => Phosphate + Deoxyguanosine in the cytosol_0. 2'-Deoxyguanosine 5'-monophosphate phosphohydrolase (EC 3.1.3.5), encoded by (Lelliottia_amnigena_S30_bc30__testmultiplegenomes.RAST.CDS.3171 or Lelliottia_amnigena_S30_bc30__testmultiplegenomes.RAST.CDS.2304 or Lelliottia_amnigena_S30_bc30__testmultiplegenomes.RAST.CDS.3468) or Lelliottia_amnigena_S30_bc30__testmultiplegenomes.RAST.CDS.3171 or (Lelliottia_amnigena_S30_bc30__testmultiplegenomes.RAST.CDS.707 or Lelliottia_amnigena_S30_bc30__testmultiplegenomes.RAST.CDS.1123 or Lelliottia_amnigena_S30_bc30__testmultiplegenomes.RAST.CDS.708).
- ATP + GDP <=> ADP + GTP in the cytosol_0. ATP GDP phosphotransferase (EC 2.7.4.6), encoded by Lelliottia_amnigena_S30_bc30__testmultiplegenomes.RAST.CDS.3445.
- H2O + AMP => Phosphate + Adenosine in the cytosol_0. Adenosine 5'-monophosphate phosphohydrolase (EC 3.1.3.5), encoded by Lelliottia_amnigena_S30_bc30__testmultiplegenomes.RAST.CDS.911 or Lelliottia_amnigena_S30_bc30__testmultiplegenomes.RAST.CDS.2525 or Lelliottia_amnigena_S30_bc30__testmultiplegenomes.RAST.CDS.3171 or (Lelliottia_amnigena_S30_bc30__testmultiplegenomes.RAST.CDS.707 or Lelliottia_amnigena_S30_bc30__testmultiplegenomes.RAST.CDS.1123 or Lelliottia_amnigena_S30_bc30__testmultiplegenomes.RAST.CDS.708).
- H2O + H+ + Adenosine => NH3 + Inosine in the cytosol_0. Adenosine aminohydrolase (EC 3.5.4.4), encoded by Lelliottia_amnigena_S30_bc30__testmultiplegenomes.RAST.CDS.216.
- H2O + AppppA => 2 ADP in the cytosol_0. P1 P4 bis5 adenosyl tetraphosphate nucleotidebisphosphohydrolase (EC 3.6.1.41), encoded by Lelliottia_amnigena_S30_bc30__testmultiplegenomes.RAST.CDS.1467.
- H2O + GDP => Phosphate + 2 H+ + GMP in the cytosol_0. GDP phosphohydrolase (EC 3.6.1.42, 3.6.1.5, 3.6.1.6), encoded by Lelliottia_amnigena_S30_bc30__testmultiplegenomes.RAST.CDS.1989.
- H2O + ADPribose => AMP + 2 H+ + ribose-5-phosphate in the cytosol_0. ADPribose ribophosphohydrolase (EC 3.6.1.-, 3.6.1.13, 3.6.1.21), encoded by Lelliottia_amnigena_S30_bc30__testmultiplegenomes.RAST.CDS.2888.
- ADP + trdrd => H2O + dADP + trdox in the cytosol_0. 2 Deoxyadenosine 5 diphosphate oxidized thioredoxin 2 oxidoreductase (EC 1.17.4.1), encoded by (Lelliottia_amnigena_S30_bc30__testmultiplegenomes.RAST.CDS.3237 and (Lelliottia_amnigena_S30_bc30__testmultiplegenomes.RAST.CDS.3238 or Lelliottia_amnigena_S30_bc30__testmultiplegenomes.RAST.CDS.3239)) or Lelliottia_amnigena_S30_bc30__testmultiplegenomes.RAST.CDS.3645 or Lelliottia_amnigena_S30_bc30__testmultiplegenomes.RAST.CDS.3646.
- Pyruvate + GTP => GDP + Phosphoenolpyruvate + H+ in the cytosol_0. GTP pyruvate 2 O phosphotransferase (EC 2.7.1.40), encoded by Lelliottia_amnigena_S30_bc30__testmultiplegenomes.RAST.CDS.279 or Lelliottia_amnigena_S30_bc30__testmultiplegenomes.RAST.CDS.4117.
- ATP + GTP => AMP + 2 H+ + Guanosine 5'-triphosphate,3'-diphosphate in the cytosol_0. ATP GTP 3 diphosphotransferase (EC 2.7.6.5), encoded by (Lelliottia_amnigena_S30_bc30__testmultiplegenomes.RAST.CDS.3149 or Lelliottia_amnigena_S30_bc30__testmultiplegenomes.RAST.CDS.3148) or Lelliottia_amnigena_S30_bc30__testmultiplegenomes.RAST.CDS.2022.
- H2O + Guanosine 5'-triphosphate,3'-diphosphate => Phosphate + H+ + Guanosine 3',5'-bis(diphosphate) in the cytosol_0. Guanosine 3'-diphosphate 5'-triphosphate 5'-phosphohydrolase (EC 3.6.1.11, 3.6.1.40), encoded by Lelliottia_amnigena_S30_bc30__testmultiplegenomes.RAST.CDS.2304.
- H2O + Guanosine 3',5'-bis(diphosphate) => PPi + GDP in the cytosol_0. guanosine 3 5 bisdiphosphate 3 diphosphohydrolase (EC 3.1.7.2), encoded by Lelliottia_amnigena_S30_bc30__testmultiplegenomes.RAST.CDS.2022.
- ATP => PPi + H+ + cAMP in the cytosol_0. ATP diphosphate lyase cyclizing 3 5 cyclic AMP forming (EC 4.6.1.1), encoded by Lelliottia_amnigena_S30_bc30__testmultiplegenomes.RAST.CDS.2326.
- H2O + cAMP <=> AMP + H+ in the cytosol_0. Adenosine 3',5'-phosphate 5'-nucleotidohydrolase (EC 3.1.4.17, 3.1.4.53), encoded by Lelliottia_amnigena_S30_bc30__testmultiplegenomes.RAST.CDS.2890.
- H2O + 2 H+ + Urea => CO2 + 2 NH3 in the cytosol_0. Urea amidohydrolase (EC 3.5.1.5), encoded by (Lelliottia_amnigena_S30_bc30__testmultiplegenomes.RAST.CDS.2867 and Lelliottia_amnigena_S30_bc30__testmultiplegenomes.RAST.CDS.2866 and Lelliottia_amnigena_S30_bc30__testmultiplegenomes.RAST.CDS.2865 and Lelliottia_amnigena_S30_bc30__testmultiplegenomes.RAST.CDS.2871) or (Lelliottia_amnigena_S30_bc30__testmultiplegenomes.RAST.CDS.2868 and Lelliottia_amnigena_S30_bc30__testmultiplegenomes.RAST.CDS.2869 and Lelliottia_amnigena_S30_bc30__testmultiplegenomes.RAST.CDS.2870).
- H2O + 2',3'-Cyclic AMP => H+ + 3'-AMP in the cytosol_0. 2',3'-Cyclic AMP 3'-nucleotidohydrolase (EC 3.1.4.16), encoded by Lelliottia_amnigena_S30_bc30__testmultiplegenomes.RAST.CDS.1698.
- H2O + 2',3'-Cyclic GMP => H+ + Gp in the cytosol_0. 2',3'-Cyclic GMP 3'-nucleotidohydrolase (EC 3.1.4.16), encoded by Lelliottia_amnigena_S30_bc30__testmultiplegenomes.RAST.CDS.1698.
- H2O + GTP => Phosphate + GDP + H+ in the cytosol_0. GTP phosphohydrolase (vesicle-releasing) (EC 3.6.1.15, 3.6.1.5, 3.6.5.1), encoded by Lelliottia_amnigena_S30_bc30__testmultiplegenomes.RAST.CDS.1742.
- H2O + dAMP => Phosphate + Deoxyadenosine in the cytosol_0. 2'-Deoxyadenosine 5'-monophosphate phosphohydrolase (EC 3.1.3.5), encoded by (Lelliottia_amnigena_S30_bc30__testmultiplegenomes.RAST.CDS.707 or Lelliottia_amnigena_S30_bc30__testmultiplegenomes.RAST.CDS.1123 or Lelliottia_amnigena_S30_bc30__testmultiplegenomes.RAST.CDS.708) or Lelliottia_amnigena_S30_bc30__testmultiplegenomes.RAST.CDS.3171 or (Lelliottia_amnigena_S30_bc30__testmultiplegenomes.RAST.CDS.3171 or Lelliottia_amnigena_S30_bc30__testmultiplegenomes.RAST.CDS.2304 or Lelliottia_amnigena_S30_bc30__testmultiplegenomes.RAST.CDS.3468).
- H2O + H+ + Deoxyadenosine => NH3 + Deoxyinosine in the cytosol_0. Deoxyadenosine aminohydrolase (EC 3.5.4.4), encoded by Lelliottia_amnigena_S30_bc30__testmultiplegenomes.RAST.CDS.216.
- H2O + GTP => PPi + 2 H+ + GMP in the cytosol_0. GTP diphosphohydrolase diphosphate forming (EC 3.6.1.19, 3.6.1.8), encoded by Lelliottia_amnigena_S30_bc30__testmultiplegenomes.RAST.CDS.3150.
- GDP + trdrd => H2O + dGDP + trdox in the cytosol_0. 2 Deoxyguanosine 5 diphosphate oxidized thioredoxin 2 oxidoreductase (EC 1.17.4.1), encoded by (Lelliottia_amnigena_S30_bc30__testmultiplegenomes.RAST.CDS.3237 and (Lelliottia_amnigena_S30_bc30__testmultiplegenomes.RAST.CDS.3239 or Lelliottia_amnigena_S30_bc30__testmultiplegenomes.RAST.CDS.3238)) or Lelliottia_amnigena_S30_bc30__testmultiplegenomes.RAST.CDS.2306 or Lelliottia_amnigena_S30_bc30__testmultiplegenomes.RAST.CDS.3645 or Lelliottia_amnigena_S30_bc30__testmultiplegenomes.RAST.CDS.3646.
- ATP + CO2 + NH3 <=> ADP + 2 H+ + Carbamoylphosphate in the cytosol_0. ATP:carbamate phosphotransferase (EC 2.7.2.2), encoded by Lelliottia_amnigena_S30_bc30__testmultiplegenomes.RAST.CDS.1638.
- H2O + ATP => PPi + AMP + 2 H+ in the cytosol_0. ATP diphosphohydrolase diphosphate forming (EC 3.6.1.8), encoded by Lelliottia_amnigena_S30_bc30__testmultiplegenomes.RAST.CDS.3150 or Lelliottia_amnigena_S30_bc30__testmultiplegenomes.RAST.CDS.679.
- H2O + 5-Hydroxyisourate => H+ + 5-Hydroxy-2-oxo-4-ureido-2,5-dihydro-1H-imidazole-5-carboxylate in the cytosol_0. 5-Hydroxyisourate amidohydrolase (EC 3.5.2.17), encoded by Lelliottia_amnigena_S30_bc30__testmultiplegenomes.RAST.CDS.2054.
- 5-Hydroxy-2-oxo-4-ureido-2,5-dihydro-1H-imidazole-5-carboxylate => CO2 + (R)-Allantoin in the cytosol_0. rxn04457, encoded by unknown gene.
- ATP + dIDP <=> ADP + dITP in the cytosol_0. ATP dIDP phosphotransferase (EC 2.7.4.6), encoded by Lelliottia_amnigena_S30_bc30__testmultiplegenomes.RAST.CDS.3445.
- H2O + dITP => PPi + 2 H+ + dIMP in the cytosol_0. 2'-Deoxyinosine-5'-triphosphate pyrophosphohydrolase (EC 3.6.1.-, 3.6.1.19), encoded by Lelliottia_amnigena_S30_bc30__testmultiplegenomes.RAST.CDS.3008.
- ATP + trdrd => H2O + dATP + trdox in the cytosol_0. 2 Deoxyadenosine 5 triphosphate oxydized thioredoxin 2 oxidoreductase (EC 1.17.4.2), encoded by Lelliottia_amnigena_S30_bc30__testmultiplegenomes.RAST.CDS.1655.
- H2O + ITP => PPi + 2 H+ + IMP in the cytosol_0. Inosine 5'-triphosphate pyrophosphohydrolase (EC 3.6.1.-, 3.6.1.19, 3.6.1.8), encoded by Lelliottia_amnigena_S30_bc30__testmultiplegenomes.RAST.CDS.3008.
- ATP + IDP <=> ADP + ITP in the cytosol_0. ATP IDP phosphotransferase (EC 2.7.4.6), encoded by Lelliottia_amnigena_S30_bc30__testmultiplegenomes.RAST.CDS.3445.
- H2O + ITP => Phosphate + H+ + IDP in the cytosol_0. ITP phosphohydrolase (EC 3.6.1.-, 3.6.1.15, 3.6.1.5), encoded by Lelliottia_amnigena_S30_bc30__testmultiplegenomes.RAST.CDS.1511.

Genes: Lelliottia_amnigena_S30_bc30__testmultiplegenomes.RAST.CDS.1128, Lelliottia_amnigena_S30_bc30__testmultiplegenomes.RAST.CDS.3163, Lelliottia_amnigena_S30_bc30__testmultiplegenomes.RAST.CDS.3164, Lelliottia_amnigena_S30_bc30__testmultiplegenomes.RAST.CDS.1383, Lelliottia_amnigena_S30_bc30__testmultiplegenomes.RAST.CDS.1522, Lelliottia_amnigena_S30_bc30__testmultiplegenomes.RAST.CDS.445, Lelliottia_amnigena_S30_bc30__testmultiplegenomes.RAST.CDS.1133, Lelliottia_amnigena_S30_bc30__testmultiplegenomes.RAST.CDS.3008, Lelliottia_amnigena_S30_bc30__testmultiplegenomes.RAST.CDS.2890, Lelliottia_amnigena_S30_bc30__testmultiplegenomes.RAST.CDS.3165, Lelliottia_amnigena_S30_bc30__testmultiplegenomes.RAST.CDS.2022, Lelliottia_amnigena_S30_bc30__testmultiplegenomes.RAST.CDS.1410, Lelliottia_amnigena_S30_bc30__testmultiplegenomes.RAST.CDS.3171, Lelliottia_amnigena_S30_bc30__testmultiplegenomes.RAST.CDS.707, Lelliottia_amnigena_S30_bc30__testmultiplegenomes.RAST.CDS.1123, Lelliottia_amnigena_S30_bc30__testmultiplegenomes.RAST.CDS.708, Lelliottia_amnigena_S30_bc30__testmultiplegenomes.RAST.CDS.3468, Lelliottia_amnigena_S30_bc30__testmultiplegenomes.RAST.CDS.2304, Lelliottia_amnigena_S30_bc30__testmultiplegenomes.RAST.CDS.3860, Lelliottia_amnigena_S30_bc30__testmultiplegenomes.RAST.CDS.3861, Lelliottia_amnigena_S30_bc30__testmultiplegenomes.RAST.CDS.4117, Lelliottia_amnigena_S30_bc30__testmultiplegenomes.RAST.CDS.279, Lelliottia_amnigena_S30_bc30__testmultiplegenomes.RAST.CDS.3459, Lelliottia_amnigena_S30_bc30__testmultiplegenomes.RAST.CDS.1655, Lelliottia_amnigena_S30_bc30__testmultiplegenomes.RAST.CDS.3580, Lelliottia_amnigena_S30_bc30__testmultiplegenomes.RAST.CDS.3445, Lelliottia_amnigena_S30_bc30__testmultiplegenomes.RAST.CDS.911, Lelliottia_amnigena_S30_bc30__testmultiplegenomes.RAST.CDS.2525, Lelliottia_amnigena_S30_bc30__testmultiplegenomes.RAST.CDS.1728, Lelliottia_amnigena_S30_bc30__testmultiplegenomes.RAST.CDS.1354, Lelliottia_amnigena_S30_bc30__testmultiplegenomes.RAST.CDS.1467, Lelliottia_amnigena_S30_bc30__testmultiplegenomes.RAST.CDS.2020, Lelliottia_amnigena_S30_bc30__testmultiplegenomes.RAST.CDS.1288, Lelliottia_amnigena_S30_bc30__testmultiplegenomes.RAST.CDS.3488, Lelliottia_amnigena_S30_bc30__testmultiplegenomes.RAST.CDS.1989, Lelliottia_amnigena_S30_bc30__testmultiplegenomes.RAST.CDS.1882, Lelliottia_amnigena_S30_bc30__testmultiplegenomes.RAST.CDS.1102, Lelliottia_amnigena_S30_bc30__testmultiplegenomes.RAST.CDS.2888, Lelliottia_amnigena_S30_bc30__testmultiplegenomes.RAST.CDS.1883, Lelliottia_amnigena_S30_bc30__testmultiplegenomes.RAST.CDS.3237, Lelliottia_amnigena_S30_bc30__testmultiplegenomes.RAST.CDS.3238, Lelliottia_amnigena_S30_bc30__testmultiplegenomes.RAST.CDS.3239, Lelliottia_amnigena_S30_bc30__testmultiplegenomes.RAST.CDS.3645, Lelliottia_amnigena_S30_bc30__testmultiplegenomes.RAST.CDS.3646, Lelliottia_amnigena_S30_bc30__testmultiplegenomes.RAST.CDS.1126, Lelliottia_amnigena_S30_bc30__testmultiplegenomes.RAST.CDS.3149, Lelliottia_amnigena_S30_bc30__testmultiplegenomes.RAST.CDS.3148, Lelliottia_amnigena_S30_bc30__testmultiplegenomes.RAST.CDS.2326, Lelliottia_amnigena_S30_bc30__testmultiplegenomes.RAST.CDS.2867, Lelliottia_amnigena_S30_bc30__testmultiplegenomes.RAST.CDS.2866, Lelliottia_amnigena_S30_bc30__testmultiplegenomes.RAST.CDS.2865, Lelliottia_amnigena_S30_bc30__testmultiplegenomes.RAST.CDS.2871, Lelliottia_amnigena_S30_bc30__testmultiplegenomes.RAST.CDS.2868, Lelliottia_amnigena_S30_bc30__testmultiplegenomes.RAST.CDS.2869, Lelliottia_amnigena_S30_bc30__testmultiplegenomes.RAST.CDS.2870, Lelliottia_amnigena_S30_bc30__testmultiplegenomes.RAST.CDS.3471, Lelliottia_amnigena_S30_bc30__testmultiplegenomes.RAST.CDS.1698, Lelliottia_amnigena_S30_bc30__testmultiplegenomes.RAST.CDS.3458, Lelliottia_amnigena_S30_bc30__testmultiplegenomes.RAST.CDS.1742, Lelliottia_amnigena_S30_bc30__testmultiplegenomes.RAST.CDS.3150, Lelliottia_amnigena_S30_bc30__testmultiplegenomes.RAST.CDS.3410, Lelliottia_amnigena_S30_bc30__testmultiplegenomes.RAST.CDS.1511, Lelliottia_amnigena_S30_bc30__testmultiplegenomes.RAST.CDS.2306, Lelliottia_amnigena_S30_bc30__testmultiplegenomes.RAST.CDS.1638, Lelliottia_amnigena_S30_bc30__testmultiplegenomes.RAST.CDS.679, Lelliottia_amnigena_S30_bc30__testmultiplegenomes.RAST.CDS.2054, Lelliottia_amnigena_S30_bc30__testmultiplegenomes.RAST.CDS.2415, Lelliottia_amnigena_S30_bc30__testmultiplegenomes.RAST.CDS.1103, Lelliottia_amnigena_S30_bc30__testmultiplegenomes.RAST.CDS.3470, Lelliottia_amnigena_S30_bc30__testmultiplegenomes.RAST.CDS.216

Subsystem: Purine metabolism